LPS lipid A biosynthesis in Bifidobacterium primatium

Class: Bacterial outer membrane biogenesis. Proteins placed by automatic annotation (unreviewed entries).

Member: UDP-N-acetylglucosamine diphosphorylase (EC 2.7.7.23); glucosamine-1-phosphate N-acetyltransferase (EC 2.3.1.157). Genes: glmU (CS006_07935, A0A2M9H8S5)
  N-acetyl-alpha-D-glucosamine 1-phosphate + UTP + H(+) = UDP-N-acetyl-alpha-D-glucosamine + diphosphate [RHEA:13509]
  alpha-D-glucosamine 1-phosphate + acetyl-CoA = N-acetyl-alpha-D-glucosamine 1-phosphate + CoA + H(+) [RHEA:13725]
